# Tp4g12900 targets

Organism: Thellungiella parvula
Source: PlantRegMap
Method: promoter motif matches that lie in conserved elements or pass the FunTFBS conservation filter

Targets with a functional binding site (FunTFBS) (112):
Tp1g01260, Tp1g02090, Tp1g06040, Tp1g07090, Tp1g07100, Tp1g07780, Tp1g08250, Tp1g12390, Tp1g13220, Tp1g13810, Tp1g15350, Tp1g15360, Tp1g16060, Tp1g16660, Tp1g18280, Tp1g18290, Tp1g18900, Tp1g21690, Tp1g21790, Tp1g27100, Tp1g28140, Tp1g28510, Tp1g28770, Tp1g38290, Tp1g38800,
Tp1g41460, Tp1g41480, Tp2g11980, Tp2g12930, Tp2g16520, Tp2g21540, Tp2g27460, Tp2g27480, Tp2g29080, Tp3g00090, Tp3g04970, Tp3g05910, Tp3g06670, Tp3g06680, Tp3g08610, Tp3g10680, Tp3g15210, Tp3g15220, Tp3g16020, Tp3g22730, Tp3g22970, Tp3g27080, Tp3g28470, Tp3g31800, Tp4g00470,
Tp4g02310, Tp4g14060, Tp4g20300, Tp4g21640, Tp4g21710, Tp4g22480, Tp4g22830, Tp4g23010, Tp4g28160, Tp4g28320, Tp4g29020, Tp5g00030, Tp5g02480, Tp5g04040, Tp5g04050, Tp5g05020, Tp5g07800, Tp5g08840, Tp5g10140, Tp5g12450, Tp5g12980, Tp5g13190, Tp5g16430, Tp5g19910, Tp5g22700,
Tp5g24270, Tp5g25780, Tp5g27150, Tp5g28050, Tp5g29010, Tp5g32920, Tp6g03110, Tp6g14090, Tp6g15210, Tp6g16390, Tp6g17150, Tp6g17520, Tp6g19800, Tp6g20690, Tp6g25120, Tp6g25300, Tp6g29470, Tp6g30630, Tp6g32710, Tp6g34990, Tp6g37100, Tp6g37210, Tp6g39070, Tp6g41030, Tp7g03680,
Tp7g11220, Tp7g11500, Tp7g14360, Tp7g16870, Tp7g17420, Tp7g26420, Tp7g27200, Tp7g30480, Tp7g30880, Tp7g31730, Tp7g35870, Tp7g36700

Targets with a motif in a conserved element (528):
Tp1g00020, Tp1g00090, Tp1g00540, Tp1g01130, Tp1g01650, Tp1g01660, Tp1g01950, Tp1g02430, Tp1g02560, Tp1g02570, Tp1g02760, Tp1g02850, Tp1g02860, Tp1g04260, Tp1g04610, Tp1g04660, Tp1g04840, Tp1g05350, Tp1g05660, Tp1g06280, Tp1g06330, Tp1g07060, Tp1g07360, Tp1g07480, Tp1g07510,
Tp1g07560, Tp1g09060, Tp1g09240, Tp1g09400, Tp1g09420, Tp1g09750, Tp1g09870, Tp1g10220, Tp1g10370, Tp1g10810, Tp1g10820, Tp1g11700, Tp1g12120, Tp1g12700, Tp1g12770, Tp1g14580, Tp1g16450, Tp1g16610, Tp1g16920, Tp1g18190, Tp1g19130, Tp1g19140, Tp1g19290, Tp1g19490, Tp1g20400,
Tp1g20480, Tp1g21370, Tp1g21380, Tp1g21660, Tp1g22150, Tp1g22670, Tp1g22870, Tp1g23420, Tp1g23580, Tp1g23610, Tp1g23640, Tp1g23980, Tp1g24230, Tp1g24670, Tp1g24780, Tp1g25130, Tp1g26980, Tp1g27890, Tp1g27900, Tp1g27980, Tp1g28360, Tp1g28550, Tp1g28610, Tp1g28700, Tp1g30390,
Tp1g30590, Tp1g31440, Tp1g33540, Tp1g34140, Tp1g34200, Tp1g34400, Tp1g34440, Tp1g35870, Tp1g38150, Tp1g38270, Tp1g39070, Tp1g39320, Tp1g40290, Tp1g40300, Tp1g40910, Tp1g40980, Tp1g41840, Tp1g41890, Tp2g00010, Tp2g00310, Tp2g00710, Tp2g01460, Tp2g02510, Tp2g02780, Tp2g03890,
Tp2g04560, Tp2g05090, Tp2g06960, Tp2g07190, Tp2g07700, Tp2g08470, Tp2g08480, Tp2g08590, Tp2g08900, Tp2g09260, Tp2g10310, Tp2g10970, Tp2g11250, Tp2g12160, Tp2g12390, Tp2g12400, Tp2g12590, Tp2g13590, Tp2g13840, Tp2g14060, Tp2g16590, Tp2g16810, Tp2g16910, Tp2g16950, Tp2g18170,
Tp2g18250, Tp2g18920, Tp2g19390, Tp2g20620, Tp2g20630, Tp2g20820, Tp2g21880, Tp2g22510, Tp2g23210, Tp2g23990, Tp2g24160, Tp2g24250, Tp2g24270, Tp2g24430, Tp2g25800, Tp2g26860, Tp2g27210, Tp2g27800, Tp2g28320, Tp2g28360, Tp2g28570, Tp2g28770, Tp2g29990, Tp2g30250, Tp2g30370,
Tp2g30400, Tp2g30590, Tp3g00180, Tp3g00210, Tp3g00260, Tp3g00270, Tp3g00430, Tp3g00700, Tp3g01590, Tp3g01740, Tp3g01890, Tp3g02210, Tp3g03250, Tp3g03330, Tp3g03340, Tp3g03710, Tp3g03870, Tp3g03910, Tp3g05140, Tp3g05220, Tp3g05530, Tp3g05820, Tp3g06430, Tp3g06440, Tp3g06840,
Tp3g07170, Tp3g07710, Tp3g08060, Tp3g08070, Tp3g08220, Tp3g08490, Tp3g08500, Tp3g08540, Tp3g08840, Tp3g09360, Tp3g09800, Tp3g10150, Tp3g10900, Tp3g11410, Tp3g11900, Tp3g13150, Tp3g13370, Tp3g13490, Tp3g13760, Tp3g14240, Tp3g14460, Tp3g14920, Tp3g15150, Tp3g15800, Tp3g16280,
Tp3g17170, Tp3g17280, Tp3g17830, Tp3g17910, Tp3g18030, Tp3g18060, Tp3g19170, Tp3g19320, Tp3g20200, Tp3g20440, Tp3g20510, Tp3g21420, Tp3g22270, Tp3g22290, Tp3g22330, Tp3g22710, Tp3g23130, Tp3g23610, Tp3g24610, Tp3g25380, Tp3g27310, Tp3g28300, Tp3g28570, Tp3g30310, Tp3g30320,
Tp3g31530, Tp3g33100, Tp3g33200, Tp3g34040, Tp3g34100, Tp3g34110, Tp4g00110, Tp4g02550, Tp4g02970, Tp4g04100, Tp4g04310, Tp4g04680, Tp4g05560, Tp4g08770, Tp4g10260, Tp4g11390, Tp4g13470, Tp4g14000, Tp4g14330, Tp4g14930, Tp4g15890, Tp4g16460, Tp4g16680, Tp4g17140, Tp4g17240,
Tp4g17340, Tp4g17910, Tp4g17990, Tp4g18200, Tp4g18450, Tp4g18490, Tp4g18760, Tp4g19360, Tp4g19380, Tp4g19520, Tp4g19560, Tp4g21150, Tp4g21260, Tp4g21270, Tp4g21490, Tp4g21830, Tp4g21840, Tp4g22960, Tp4g23460, Tp4g23870, Tp4g24090, Tp4g24110, Tp4g24450, Tp4g24890, Tp4g26070,
Tp4g26190, Tp4g26260, Tp4g26620, Tp4g26680, Tp4g27290, Tp4g27350, Tp4g27490, Tp4g27550, Tp4g27890, Tp4g27930, Tp4g28080, Tp4g28300, Tp4g29050, Tp4g29080, Tp4g29310, Tp4g29690, Tp5g00360, Tp5g00540, Tp5g00680, Tp5g01180, Tp5g02370, Tp5g02810, Tp5g02850, Tp5g03060, Tp5g03320,
Tp5g04370, Tp5g05300, Tp5g05310, Tp5g05970, Tp5g06080, Tp5g08470, Tp5g08530, Tp5g09280, Tp5g09400, Tp5g10560, Tp5g11810, Tp5g12010, Tp5g12670, Tp5g12720, Tp5g13200, Tp5g13410, Tp5g14110, Tp5g14720, Tp5g14980, Tp5g15960, Tp5g16230, Tp5g16640, Tp5g17930, Tp5g20190, Tp5g21180,
Tp5g21800, Tp5g24170, Tp5g26240, Tp5g26800, Tp5g26810, Tp5g26860, Tp5g28020, Tp5g28210, Tp5g29040, Tp5g29140, Tp5g29260, Tp5g29990, Tp5g30030, Tp5g31130, Tp5g32250, Tp5g32720, Tp5g32890, Tp5g33060, Tp5g33090, Tp5g33680, Tp5g33720, Tp5g33780, Tp5g34090, Tp5g34140, Tp5g34250,
Tp5g34390, Tp5g34500, Tp5g34860, Tp5g35360, Tp5g35840, Tp5g35950, Tp5g36040, Tp6g00620, Tp6g00740, Tp6g01720, Tp6g01730, Tp6g01890, Tp6g01950, Tp6g02670, Tp6g02820, Tp6g03020, Tp6g03160, Tp6g03350, Tp6g03670, Tp6g03680, Tp6g03820, Tp6g04810, Tp6g05790, Tp6g07560, Tp6g08030,
Tp6g08400, Tp6g08590, Tp6g08640, Tp6g12330, Tp6g12400, Tp6g12640, Tp6g12750, Tp6g12970, Tp6g13300, Tp6g13310, Tp6g13730, Tp6g14600, Tp6g15100, Tp6g15120, Tp6g15240, Tp6g16000, Tp6g16190, Tp6g16330, Tp6g17380, Tp6g17500, Tp6g17980, Tp6g17990, Tp6g18820, Tp6g18910, Tp6g19290,
Tp6g19710, Tp6g19900, Tp6g19910, Tp6g20090, Tp6g20650, Tp6g21120, Tp6g21800, Tp6g21960, Tp6g22000, Tp6g22370, Tp6g22580, Tp6g22800, Tp6g23050, Tp6g23340, Tp6g23760, Tp6g23850, Tp6g24420, Tp6g24430, Tp6g25040, Tp6g25080, Tp6g25330, Tp6g25470, Tp6g25590, Tp6g25640, Tp6g25910,
Tp6g26960, Tp6g27270, Tp6g27470, Tp6g27940, Tp6g29230, Tp6g29780, Tp6g30300, Tp6g31350, Tp6g31740, Tp6g31970, Tp6g32120, Tp6g32440, Tp6g32450, Tp6g32460, Tp6g32590, Tp6g33270, Tp6g33390, Tp6g33860, Tp6g33900, Tp6g34220, Tp6g34400, Tp6g34540, Tp6g34930, Tp6g35640, Tp6g35760,
Tp6g37050, Tp6g37320, Tp6g37950, Tp6g38180, Tp6g38320, Tp6g38870, Tp6g38950, Tp6g38960, Tp6g39050, Tp6g39120, Tp6g39980, Tp6g40890, Tp6g41020, Tp6g41120, Tp7g00460, Tp7g01380, Tp7g01520, Tp7g01990, Tp7g02760, Tp7g03050, Tp7g03590, Tp7g04360, Tp7g04430, Tp7g10870, Tp7g11830,
Tp7g11890, Tp7g12200, Tp7g12920, Tp7g13060, Tp7g14670, Tp7g15550, Tp7g16270, Tp7g16840, Tp7g17750, Tp7g18020, Tp7g19880, Tp7g19990, Tp7g21030, Tp7g21360, Tp7g22160, Tp7g22230, Tp7g22830, Tp7g22990, Tp7g23720, Tp7g23900, Tp7g24230, Tp7g24700, Tp7g24850, Tp7g25030, Tp7g25060,
Tp7g25070, Tp7g26000, Tp7g26170, Tp7g28270, Tp7g28810, Tp7g29350, Tp7g29360, Tp7g30080, Tp7g30270, Tp7g30550, Tp7g30610, Tp7g31050, Tp7g31070, Tp7g31280, Tp7g31350, Tp7g32040, Tp7g32060, Tp7g32340, Tp7g32610, Tp7g32660, Tp7g33830, Tp7g33950, Tp7g34900, Tp7g35880, Tp7g35900,
Tp7g36160, Tp7g36950, Tp7g37450
